Pathway: Streptomycin biosynthesis - Paenibacillus lycopersici
KEGG pathway plyc00521
Organism: Paenibacillus lycopersici (Prokaryotes > Bacteria > Bacilli > Paenibacillus)
Projected from a reference pathway through KEGG orthologs, so not all of it need apply to this organism.
Class: Metabolism > Biosynthesis of other secondary metabolites

Streptomycin is an aminocyclitol-aminoglycoside antibiotic produced by Streptomyces griseus. Streptomycin consists of aminocyclitol (streptidine), 6-deoxyhexose (streptose), and N-methyl-L-glucosamine moieties, which are formed by independent biosynthetic pathways. All of the moieties are derived from D-glucose. The streptidine moiety is synthesized via myo-inositol, which is then oxidized at C-1 and transaminated to give scyllo-inosamine. After phosphorylation, the compound is transamidinated by arginine. The same procedure is repeated at the C-3 position. The streptose moiety is made from D-glucose via a dTDP-glucose pathway. The exact biosynthetic route for the N-methyl-L-glucosamine moiety is unknown, though the biosynthetic gene cluster have been proposed.

[dTDP-L-Rha biosynthesis, Glc-1P => dTDP-L-Rha (module M00793, complete in this genome)]
1. D-Glucose 1-phosphate => dTDP-glucose. dTTP + D-Glucose 1-phosphate <=> Diphosphate + dTDP-glucose (R02328, EC 2.7.7.24). Catalysed by glucose-1-phosphate thymidylyltransferase: GXP70_04310, GXP70_17600, GXP70_23280.
2. dTDP-glucose => dTDP-4-oxo-6-deoxy-D-glucose. dTDP-glucose <=> dTDP-4-oxo-6-deoxy-D-glucose + H2O (R06513, EC 4.2.1.46). Catalysed by dTDP-glucose 4,6-dehydratase: rfbB (GXP70_04230), rfbB (GXP70_04320).
3. dTDP-4-oxo-6-deoxy-D-glucose <=> dTDP-4-dehydro-beta-L-rhamnose (R06514, EC 5.1.3.13). Catalysed by dTDP-4-dehydrorhamnose 3,5-epimerase: rfbC (GXP70_04225), rfbC (GXP70_04315).
4. dTDP-4-dehydro-beta-L-rhamnose => dTDP-L-rhamnose. dTDP-L-rhamnose + NADP+ <=> dTDP-4-dehydro-beta-L-rhamnose + NADPH + H+ (R02777, EC 1.1.1.133). Catalysed by dTDP-4-dehydrorhamnose reductase: rfbD (GXP70_04235), rfbD (GXP70_04325), GXP70_23195.

[Further reactions]
  D-Glucose 1-phosphate <=> D-Glucose 6-phosphate (R08639, EC 5.4.2.2). Catalysed by phosphoglucomutase: GXP70_28295.
  1D-myo-Inositol 3-phosphate => myo-Inositol. 1D-myo-Inositol 3-phosphate + H2O <=> myo-Inositol + Orthophosphate (R01187, EC 3.1.3.25). Catalysed by myo-inositol-1(or 4)-monophosphatase: GXP70_04430, GXP70_17065.
  myo-Inositol => 2,4,6/3,5-Pentahydroxycyclohexanone. myo-Inositol + NAD+ <=> 2,4,6/3,5-Pentahydroxycyclohexanone + NADH + H+ (R01183, EC 1.1.1.18). Catalysed by myo-inositol 2-dehydrogenase / D-chiro-inositol 1-dehydrogenase: GXP70_14805, GXP70_16660, GXP70_22235, iolG (GXP70_22400).
  D-Glucose => D-Glucose 6-phosphate. ATP + D-Glucose <=> ADP + D-Glucose 6-phosphate (R00299, EC 2.7.1.2). Catalysed by glucokinase: GXP70_02210, GXP70_06650, GXP70_07370, GXP70_14960, GXP70_15880, GXP70_16640, GXP70_22715, GXP70_28745.

[Compounds on the reference map, across all species]
D-Glucose; D-Glucose 6-phosphate; D-Glucose 1-phosphate; myo-Inositol; Streptomycin; dTDP-4-dehydro-beta-L-rhamnose; 2,4,6/3,5-Pentahydroxycyclohexanone; dTDP-glucose; Streptidine 6-phosphate; Streptomycin 6-phosphate; 1-Amino-1-deoxy-scyllo-inositol; Dihydrostreptomycin 6-phosphate; 1-Amino-1-deoxy-scyllo-inositol 4-phosphate; 1-Guanidino-1-deoxy-scyllo-inositol 4-phosphate; 1D-1-Guanidino-3-amino-1,3-dideoxy-scyllo-inositol; dTDP-L-rhamnose; dTDP-L-dihydrostreptose; 1D-myo-Inositol 3-phosphate; 1-Guanidino-1-deoxy-scyllo-inositol; 1D-1-Guanidino-1-deoxy-3-dehydro-scyllo-inositol; O-(1->4)-alpha-L-Dihydrostreptosyl-streptidine 6-phosphate; NDP-N-methyl-L-glucosamine; N1-Amidinostreptamine 6-phosphate; dTDP-4-oxo-6-deoxy-D-glucose

[Modules complete in this genome]
  dTDP-L-Rha biosynthesis, Glc-1P => dTDP-L-Rha (M00793)

[Related pathways]
  Polyketide sugar unit biosynthesis
